# Methane metabolism - Desulfolithobacter dissulfuricans
KEGG pathway ddu00680
Organism: Desulfolithobacter dissulfuricans (Prokaryotes > Bacteria > Thermodesulfobacteriota > Desulfolithobacter)
Genes are placed on KEGG's reference pathway by orthology. The organism may not use every step.
Class: Metabolism > Energy metabolism

Serine biosynthesis, glycerate-3P => serine (module M00020, partly present)
Step 1: 3-Phospho-D-glycerate => 3-Phosphonooxypyruvate. 3-Phospho-D-glycerate + NAD+ <=> 3-Phosphonooxypyruvate + NADH + H+ (R01513, EC 1.1.1.95). Catalysed by D-3-phosphoglycerate dehydrogenase / 2-oxoglutarate reductase: GF1_05530, serA (GF1_13030).
Step 2: 3-Phosphonooxypyruvate => O-Phospho-L-serine. O-Phospho-L-serine + 2-Oxoglutarate <=> 3-Phosphonooxypyruvate + L-Glutamate (R04173, EC 2.6.1.52). Catalysed by phosphoserine aminotransferase: GF1_14500.
Step 3: O-Phospho-L-serine => L-Serine. Reaction R00582. No gene is listed for this step.

Formaldehyde assimilation, xylulose monophosphate pathway (module M00344, partly present)
Step 1: Formaldehyde => Glycerone. Reaction R01440. No gene is listed for this step.
Step 2: Glycerone => Glycerone phosphate. Reaction R01011. No gene is listed for this step.
Step 3: Glycerone phosphate <=> D-Fructose 1,6-bisphosphate. D-Fructose 1,6-bisphosphate <=> Glycerone phosphate + D-Glyceraldehyde 3-phosphate (R01068, EC 4.1.2.13). Catalysed by fructose-bisphosphate aldolase, class II: GF1_13220.
Step 4: D-Fructose 1,6-bisphosphate => D-Fructose 6-phosphate. D-Fructose 1,6-bisphosphate + H2O <=> D-Fructose 6-phosphate + Orthophosphate (R00762, EC 3.1.3.11). Catalysed by fructose-1,6-bisphosphatase I: fbp (GF1_12860).

Further reactions
* Glycine => L-Serine. 5,10-Methylenetetrahydrofolate + Glycine + H2O <=> Tetrahydrofolate + L-Serine (R00945, EC 2.1.2.1). Catalysed by glycine hydroxymethyltransferase: GF1_10340.
* 2-Phospho-D-glycerate <=> Phosphoenolpyruvate. 2-Phospho-D-glycerate <=> Phosphoenolpyruvate + H2O (R00658, EC 4.2.1.11). Catalysed by enolase 1/2/3: eno (GF1_10410).
* Oxaloacetate => (S)-Malate. (S)-Malate + NAD+ <=> Oxaloacetate + NADH + H+ (R00342, EC 1.1.1.37). Catalysed by malate dehydrogenase: mdh (GF1_15220).
* Coenzyme M 7-mercaptoheptanoylthreonine-phosphate heterodisulfide => Coenzyme B + Coenzyme M. Coenzyme B + Coenzyme M + 2 Oxidized ferredoxin <=> Coenzyme M 7-mercaptoheptanoylthreonine-phosphate heterodisulfide + 2 Reduced ferredoxin + 2 H+ (R11931, EC 1.8.7.3). Catalysed by heterodisulfide reductase subunit A2: GF1_14250, GF1_18180; heterodisulfide reductase subunit C2: GF1_00860.
* Coenzyme M 7-mercaptoheptanoylthreonine-phosphate heterodisulfide => Coenzyme B + Coenzyme M. Coenzyme B + Coenzyme M + 2 Coenzyme F420 + 2 Reduced ferredoxin + 2 H+ <=> Coenzyme M 7-mercaptoheptanoylthreonine-phosphate heterodisulfide + 2 Reduced coenzyme F420 + 2 Oxidized ferredoxin (R11928, EC 1.8.98.4). Catalysed by heterodisulfide reductase subunit A2: GF1_14250, GF1_18180; heterodisulfide reductase subunit C2: GF1_00860.
* Coenzyme M 7-mercaptoheptanoylthreonine-phosphate heterodisulfide => Coenzyme B + Coenzyme M. Coenzyme B + Coenzyme M + 2 Reduced ferredoxin + 2 H+ <=> Coenzyme M 7-mercaptoheptanoylthreonine-phosphate heterodisulfide + 2 Oxidized ferredoxin + 2 Hydrogen (R11943, EC 1.8.98.5). Catalysed by heterodisulfide reductase subunit A2: GF1_14250, GF1_18180; heterodisulfide reductase subunit C2: GF1_00860; F420-non-reducing hydrogenase large subunit: GF1_18140; F420-non-reducing hydrogenase iron-sulfur subunit: GF1_00870, hdrG (GF1_06300).
* Coenzyme M 7-mercaptoheptanoylthreonine-phosphate heterodisulfide => Coenzyme B + Coenzyme M. Coenzyme B + Coenzyme M + 2 Reduced ferredoxin + 2 CO2 + 2 H+ <=> Coenzyme M 7-mercaptoheptanoylthreonine-phosphate heterodisulfide + 2 Oxidized ferredoxin + 2 Formate (R11944, EC 1.8.98.6). Catalysed by heterodisulfide reductase subunit A2: GF1_14250, GF1_18180; heterodisulfide reductase subunit C2: GF1_00860; F420-non-reducing hydrogenase iron-sulfur subunit: GF1_00870, hdrG.
* Acetate <=> Acetyl-CoA. ATP + Acetate + CoA <=> AMP + Diphosphate + Acetyl-CoA (R00235, EC 6.2.1.1). Catalysed by acetyl-CoA synthetase: acsA (GF1_25320).
* Acetyl-CoA => 5-Methyl-5,6,7,8-tetrahydromethanopterin. Acetyl-CoA + 5,6,7,8-Tetrahydromethanopterin <=> CoA + 5-Methyl-5,6,7,8-tetrahydromethanopterin + CO (R09096). Catalysed by acetyl-CoA decarbonylase/synthase, CODH/ACS complex subunit gamma: GF1_14220.
* (2R)-3-Sulfolactate => 3-Sulfopyruvate. (2R)-3-Sulfolactate + NAD+ <=> 3-Sulfopyruvate + NADH + H+ (R07136, EC 1.1.1.37). Catalysed by malate dehydrogenase: mdh.
* D-Fructose 6-phosphate => D-Fructose 1,6-bisphosphate. ATP + D-Fructose 6-phosphate <=> ADP + D-Fructose 1,6-bisphosphate (R00756, EC 2.7.1.11). Catalysed by ATP-dependent phosphofructokinase / diphosphate-dependent phosphofructokinase: pfk-1 (GF1_24120).
* CO2 <=> CO. CO + H2O + 2 Oxidized ferredoxin <=> CO2 + 2 Reduced ferredoxin + 2 H+ (R07157, EC 1.2.7.4). Catalysed by anaerobic carbon-monoxide dehydrogenase catalytic subunit: cooS_1 (GF1_01790), cooS_2 (GF1_14190).
* CO => Acetyl-CoA. Acetyl-CoA + Tetrahydrosarcinapterin <=> CoA + 5-Methyl-H4SPT + CO (R10219). Catalysed by acetyl-CoA decarbonylase/synthase, CODH/ACS complex subunit gamma: GF1_14220.
* L-Serine => 5,10-Methylenetetrahydromethanopterin. L-Serine + 5,6,7,8-Tetrahydromethanopterin <=> 5,10-Methylenetetrahydromethanopterin + Glycine + H2O (R09099, EC 2.1.2.1). Catalysed by glycine hydroxymethyltransferase: GF1_10340.
* 2-Phospho-D-glycerate <=> 3-Phospho-D-glycerate (R01518, EC 5.4.2.12). Catalysed by 2,3-bisphosphoglycerate-independent phosphoglycerate mutase: gpmI (GF1_04690); 2,3-bisphosphoglycerate-independent phosphoglycerate mutase: apgM (GF1_02110).
* CO2 => Formate. Formate + NADP+ <=> CO2 + NADPH + H+ (R00134, EC 1.17.1.10). Catalysed by formate dehydrogenase (NADP+) alpha subunit: GF1_09750.
* Formate => CO2. Formate + NAD+ <=> H+ + CO2 + NADH (R00519, EC 1.17.1.9). Catalysed by formate dehydrogenase major subunit: fdnG (GF1_07600); formate dehydrogenase iron-sulfur subunit: fdhB (GF1_07590); formate dehydrogenase subunit gamma: fdhC (GF1_07580).
* Pyruvate => Phosphoenolpyruvate. ATP + Pyruvate + H2O <=> AMP + Phosphoenolpyruvate + Orthophosphate (R00199, EC 2.7.9.2). Catalysed by pyruvate, water dikinase: GF1_21790.
